EMBL GEMs Lactobacillus composti DSM 18527 JCM 14202, a genome-scale metabolic model of Lactobacillus composti DSM 18527 JCM 14202: subsystems with one or two reactions
The model file names no subsystems; reactions are grouped by the subsystem or pathway that their identifiers have in BiGG, VMH, KEGG or MetaCyc, so a group may be only a fragment of its pathway.

1. Dehydrogluconokinase, EC 2.7.1.13
   ATP + 2 H+ + 2-Dehydro-D-gluconate => ADP + 6-Phospho-2-dehydro-D-gluconate  (cytosol)
   Genes: WP_035452899.1
2. Phosphogluconate 2 dehydrogenase, EC 1.1.1.43
   NADPH + 6-Phospho-2-dehydro-D-gluconate <=> 6-Phospho-D-gluconate + 2 H+ + NADP+  (cytosol)
Subsystem: Glycolysis

1. 2 succinyl 6 hydroxy 2 4 cyclohexadiene 1 carboxylate synthase, EC 2.2.1.9, 2.5.1.64, 4.1.1.71
   2-Oxoglutarate + H+ + Isochorismate => 2-Succinyl-6-hydroxy-2,4-cyclohexadiene-1-carboxylate + CO2 + Pyruvate  (cytosol)
   Genes: WP_081763174.1
Subsystem: Ubiquinone and other terpenoid-quinone biosynthesis

1. HPA permease
   H+ [periplasm] + 3 Hydroxyphenylacetic acid [periplasm] => H+ [cytosol] + 3 Hydroxyphenylacetic acid [cytosol]
   Genes: WP_035454672.1
2. HPA monooxygenase, EC 1.14.14.9
   H+ + NADH + O2 + 3 Hydroxyphenylacetic acid => H2O + NAD+ + 3-4-Dihydroxyphenylacetate  (cytosol)
Subsystem: Aromatic Acid Breakdown

1. 3-oxoadipyl-CoA thiolase, EC 2.3.1.174
   CoA + 3-Oxoadipyl-CoA => Acetyl-CoA + Succinyl-CoA  (cytosol)
   Genes: WP_035453505.1
Subsystem: Benzoate degradation

1. 4-Aminobutyraldehyde:NAD+ oxidoreductase, EC 1.2.1.3
   4-Aminobutanal + H2O + NADP+ => 4-Aminobutanoate + 2 H+ + NADPH  (cytosol)
Subsystem: Urea cycle and metabolism of amino groups

1. Acetyl CoA C acyltransferase  decanoyl CoA, EC 2.3.1.16
   Acetyl-CoA + Decanoyl CoA <=> 3-Oxododecanoyl-CoA + CoA  (cytosol)
2. Acyl CoA dehydrogenase  decanoyl CoA, EC 1.1.1, 1.3.99.3
   NAD+ + Decanoyl CoA <=> Trans-Dec-2-enoyl-CoA + H+ + NADH  (cytosol)
   Genes: WP_052004795.1
Subsystem: Lipids

1. Acylphosphatase (2), EC 3.6.1.7
   Acetyl phosphate + H2O => Acetate + H+ + Phosphate  (cytosol)
   Genes: WP_052004596.1
Subsystem: Pyruvate Met

1. Adenylate kinase (d form)
   DAMP + DATP <=> 2 DADP  (cytosol)
   Genes: WP_035452981.1
Subsystem: Nucleotides

1. Phosphoribosylaminoimidazole carboxylase  ATP dependent
   5-amino-1-(5-phospho-D-ribosyl)imidazole + ATP + CO2 + H2O => 5-amino-1-(5-phospho-D-ribosyl)imidazole-4-carboxylate + ADP + 2 H+ + Phosphate  (cytosol)
   Genes: WP_035454017.1 and WP_035454121.1
Subsystem: Purine metabolism (De novo)

1. D-alanine transaminase, EC 2.6.1.21
   2-Oxoglutarate + D-Alanine <=> D-Glutamate + Pyruvate  (cytosol)
   Genes: WP_035450729.1
Subsystem: Stickland Reaction

1. Alcohol dehydrogenase  glycerol  NADP, EC 1.1.1.72
   D-Glyceraldehyde + H+ + NADPH => Glycerol + NADP+  (cytosol)
   Genes: WP_035450576.1 or WP_035451473.1
2. Dihydroxyacetone kinase, EC 2.7.1.29
   ATP + Dihydroxyacetone => ADP + Dihydroxyacetone phosphate + H+  (cytosol)
   Genes: WP_035451490.1 or WP_035453881.1
Subsystem: Glycerolipid metabolism

1. Alcohol dehydrogenase Propanal, EC 1.1.1.202
   H+ + NADH + Propanal <=> NAD+ + 1-Propanol  (cytosol)
Subsystem: 1 2 Propanediol Catabolism

1. Aldehyde dehydrogenase  formaldehyde  NAD, EC 1.2.1.46
   Formaldehyde + H2O + NAD+ => Formate + 2 H+ + NADH  (cytosol)
   Genes: WP_035453017.1
Subsystem: Redox Metabolism

1. Arginase, EC 3.5.3.1
   L-Arginine + H2O => Ornithine + Urea  (cytosol)
Subsystem: Urea cycle/amino group metabolism

1. Betaine-aldehyde dehydrogenase, EC 1.2.1.8
   Betaine aldehyde + H2O + NADP+ => Glycine betaine + 2 H+ + NADPH  (cytosol)
Subsystem: Alternate Carbon and Nitrogen source, Amines and Polyamines Metabolism

1. Choline dehydrogenase  FAD dependent, EC 1.1.99.1
   Choline + FAD => Betaine aldehyde + FADH2  (cytosol)
   Genes: WP_035450638.1
Subsystem: Other function

1. GTP cyclohydrolase II
   GTP + 3 H2O => Formate + 2 H+ + Diphosphate + 2 5 Diamino 6 hydroxy 4 5 phosphoribosylamino pyrimidine  (cytosol)
   Genes: WP_035455770.1
2. Diaminohydroxyphosphoribosylaminopyrimidine deaminase
   H+ + H2O + 2 5 Diamino 6 hydroxy 4 5 phosphoribosylamino pyrimidine => 5-Amino-6-(5'-phosphoribosylamino)uracil + Ammonium  (cytosol)
   Genes: WP_035455783.1
Subsystem: Riboflavin metabolism

1. Dihydrouracil dehydrogenase (NADP), EC 1.3.1.2
   5,6-dihydrouracil + NADP+ <=> H+ + NADPH + Uracil  (cytosol)
Subsystem: Pyrimidine catabolism

1. Fatty acid  CoA ligase  hexadecanoate, EC 6.2.1.3
   ATP + CoA + Hexadecanoate (n-C16:0) => AMP + Palmitoyl-CoA (n-C16:0CoA) + Diphosphate  (cytosol)
   Genes: WP_035453962.1
2. Fatty acid  CoA ligase  octadecanoate, EC 6.2.1.3
   ATP + CoA + Octadecanoate (n-C18:0) => AMP + Diphosphate + Stearoyl-CoA (n-C18:0CoA)  (cytosol)
   Genes: WP_035453962.1
Subsystem: Fatty acid activation

1. FmnRD dependent monooxygenase  methanesulfonate
   Methanesulfonate + O2 + Flavin mononucleotide reduced => Formaldehyde + FMN + H+ + H2O + Sulfite  (cytosol)
2. Sulfite reductase  NADPH2, EC 1.8.1.2
   4 H+ + 3 NADPH + Sulfite => 3 H2O + Hydrogen sulfide + 3 NADP+  (cytosol)
   Genes: WP_035450689.1
Subsystem: Phosphate and sulfur

1. FRD5, EC 1.3.99.1
   Fumarate + Menaquinol 6 => Succinate + Menaquinone 6  (cytosol)
Subsystem: TCA cycle

1. Galactose 1 phosphate uridylyltransferase, EC 2.7.7.64
   Alpha-D-Galactose 1-phosphate + H+ + UTP <=> Diphosphate + UDPgalactose  (cytosol)
Subsystem: Galactose metabolism

1. Glutamine synthetase, EC 6.3.1.2
   ATP + L-Glutamate + Ammonium => ADP + L-Glutamine + H+ + Phosphate  (cytosol)
   Genes: WP_035452415.1
Subsystem: Glutamate metabolism

1. Glucan hydrolysis by beta-1,4- and beta-1,3 glucosidase
   3 H2O + Beta-1,3/1,4-glucan (Barley, n=4, Glc beta1->3,4 Glc) => 4 D-Glucose  (cytosol)
   Genes: WP_035454615.1
2. Glucan hydrolysis by beta-1,4- and beta-1,3 glucosidase
   5 H2O + Beta-1,3/1,4-glucan (Barley, n=6, Glc beta1->3,4 Glc) => 6 D-Glucose  (cytosol)
   Genes: WP_035454615.1
Subsystem: Glucan Metabolism

1. Glycolate oxidase, EC 1.1.3.15
   Glycolate + O2 => Glyoxylate + Hydrogen peroxide  (cytosol)
   Genes: WP_035454524.1 or WP_035455525.1
2. Glyoxylate oxidase
   Glyoxylate + H2O + NAD+ => 2 H+ + NADH + Oxalate  (cytosol)
Subsystem: Glyoxylate and dicarboxylate metabolism

1. Glyoxalase I; Ni-dependent, EC 4.4.1.5
   (R)-S-Lactoylglutathione <=> Reduced glutathione + Methylglyoxal  (cytosol)
Subsystem: Calvin cycle/Pentose phosphate pathway

1. Glutathione peridoxase, EC 1.11.1.9
   2 Reduced glutathione + Hydrogen peroxide => Oxidized glutathione + 2 H2O  (cytosol)
   Genes: WP_035451190.1
Subsystem: Glutathione metabolism

1. Hydroxylamine reductase, EC 1.7.99.1
   2 H+ + NADH + Hydroxylamine => H2O + NAD+ + Ammonium  (cytosol)
   Genes: WP_035455732.1
2. NTRARz
   Nitrate + Reduced thioredoxin => H2O + Nitrite + Oxidized thioredoxin  (cytosol)
   Genes: WP_035453841.1
Subsystem: Nitrite metabolism

1. 2-hydroxyhepta-2,4-diene-1,7-dioate isomerase
   2-Hydroxyhepta-2-4-dienedioate <=> 2-Oxohept-3-ene-1,7-dioate  (cytosol)
   Genes: WP_035452915.1
Subsystem: Tyrosine metabolism

1. Inositol 2-dehydrogenase, EC 1.1.1.18
   Myo-Inositol + NAD+ => H+ + NADH + 2-Inosose  (cytosol)
2. Pyruvate,phosphate dikinase., EC 2.7.9.1
   ATP + Phosphate + Pyruvate => AMP + H+ + Phosphoenolpyruvate + Diphosphate  (cytosol)
   Genes: WP_035451369.1
Subsystem: Central Metabolism

1. Laminaribiase
   H2O + Laminaribiose => 2 D-Glucose  (cytosol)
   Genes: WP_035454615.1
Subsystem: Laminarine Metabolism

1. L-lysine transport via ABC system, EC 3.6.3.21
   ATP [cytosol] + H2O [cytosol] + L-Lysine [extracellular space] => ADP [cytosol] + H+ [cytosol] + L-Lysine [cytosol] + Phosphate [cytosol]
   Genes: WP_081763230.1
Subsystem: ATP-driven transport

1. Myo Inositol 1 phosphate synthase, EC 5.5.1.4
   D-Glucose 6-phosphate => 1D-myo-Inositol 1-phosphate  (cytosol)
Subsystem: Inositol phosphate metabolism

1. NADPHQR
   H+ + NADPH + Menaquinone 6 => NADP+ + Menaquinol 6  (cytosol)
   Genes: WP_035455965.1
Subsystem: Respiratory chain

1. Nicotinate-mononucleotide adenylyltransferase, EC 6.3.5.1
   ATP + Deamino-NAD+ + L-Glutamine + H2O => AMP + L-Glutamate + H+ + NAD+ + Diphosphate  (cytosol)
   Genes: WP_035454362.1
2. Purine nucleoside phosphorylase, EC 2.4.2.1
   Phosphate + N Ribosylnicotinamide C11H15N2O5 <=> H+ + Nicotinamide + Alpha-D-Ribose 1-phosphate  (cytosol)
   Genes: WP_035456090.1
Subsystem: NAD Metabolism

1. NAPRTase, EC 2.4.2.11
   H+ + Nicotinate + 5-Phospho-alpha-D-ribose 1-diphosphate => Nicotinate D-ribonucleotide + Diphosphate  (cytosol)
   Genes: WP_035454655.1
Subsystem: Nicotinate and nicotinamide metabolism

1. Ammomnium proton dissociation
   H+ + Ammonia <=> Ammonium  (cytosol)
   Genes: none (spontaneous)
Subsystem: Other

1. Nucleoside-triphosphatase (ATP), EC 3.6.4.9
   ATP + H2O => ADP + H+ + Phosphate  (cytosol)
   Genes: WP_035452071.1 or WP_035452456.1 or WP_035453705.1 or WP_081763179.1
2. ATP maintenance requirement, EC 3.6.1.15, 3.6.1.3, 3.6.1.5
   ATP + H2O => ADP + H+ + Phosphate  (cytosol)
   Genes: none (spontaneous)
Subsystem: Biomass and maintenance functions

1. Nitrite Reductase (hydroxylamine forming)
   5 H+ + Nitrite + 2 Ferredoxin (reduced form 4:2) => H2O + 2 Ferredoxin (oxidized form 4:2) + Hydroxylamine  (cytosol)
Subsystem: Nitrate Reduction Pathway

1. Pyridoxal-5-phosphate synthase
   Glyceraldehyde 3-phosphate + L-Glutamine + Alpha-D-Ribose 5-phosphate => L-Glutamate + H+ + 3 H2O + Phosphate + Pyridoxal 5'-phosphate  (cytosol)
   Genes: WP_035455369.1 and WP_081763183.1
2. Ornithine transacetylase, EC 2.3.1.35
   N2-Acetyl-L-ornithine + L-Glutamate <=> N-Acetyl-L-glutamate + Ornithine  (cytosol)
   Genes: WP_035455341.1 or WP_035455498.1
Subsystem: Amino Acid Metabolism

1. Polyphosphate kinase
   ATP + Diphosphate => ADP + Inorganic triphosphate  (cytosol)
   Genes: WP_035451974.1
Subsystem: Respiration

1. Raffinose hydrolyzing enzyme, EC 3.2.1.26
   H2O + Raffinose => D-Fructose + Melibiose  (cytosol)
   Genes: WP_035452160.1
Subsystem: Raffinose Metabolism

1. Raffinose hydrolase, EC 3.2.1.26
   H2O + Raffinose => D-Fructose + Melibiose  (periplasm)
   Genes: WP_035452160.1
Subsystem: Alternate Carbon source

1. D sorbitol transport in via proton symport
   H+ [extracellular space] + D-Sorbitol [extracellular space] => H+ [cytosol] + D-Sorbitol [cytosol]
   Genes: WP_035454157.1
Subsystem: Secondary transporters

1. Sucrose phosphate synthase, EC 2.4.1.14
   D-Fructose 6-phosphate + UDPglucose => H+ + Sucrose 6-phosphate + UDP  (cytosol)
Subsystem: Glycogen and sucrose metabolism

1. Serine-pyruvate aminotransferase, EC 2.6.1.51
   Pyruvate + L-Serine <=> L-Alanine + Hydroxypyruvate  (cytosol)
Subsystem: Alanine, aspartate and glutamate metabolism

1. Hydrogen peroxide reductase (thioredoxin), EC 1.11.1.16
   Hydrogen peroxide + Reduced thioredoxin => 2 H2O + Oxidized thioredoxin  (cytosol)
   Genes: WP_035452334.1 and WP_035453841.1
Subsystem: Cofactor and Prosthetic Group Metabolism

1. L-allo-Threonine Aldolase, EC 4.1.2.5
   L-Allo-threonine => Acetaldehyde + Glycine  (cytosol)
   Genes: WP_035453677.1
2. Threonine aldolase, EC 4.1.2.5
   L-Threonine => Acetaldehyde + Glycine  (cytosol)
   Genes: WP_035453677.1
Subsystem: Glycine, serine, alanine, and threonine metabolism

1. Thiaminase, EC 3.5.99.2
   H2O + Thiamin => 4-Amino-5-hydroxymethyl-2-methylpyrimidine + 4-Methyl-5-(2-hydroxyethyl)-thiazole + H+  (cytosol)
   Genes: WP_035452271.1
Subsystem: Thiamine metabolism

1. Tryptophan transaminase, EC 2.6.1.27
   2-Oxoglutarate + L-Tryptophan <=> L-Glutamate + Indolepyruvate  (cytosol)
   Genes: WP_035454906.1
Subsystem: Tryptophan metabolism

1. UDP-N-acetyl-D-glucosamine 2-epimerase (Hydrolysis), EC 5.1.3.7
   H2O + UDP-N-acetyl-D-glucosamine => N-Acetyl-D-mannosamine + H+ + UDP  (cytosol)
   Genes: WP_035453494.1
Subsystem: Aminosugar metabolism

1. Exo-xylosidase
   2 H2O + Xylotriose <=> 3 D-Xylose  (cytosol)
   Genes: WP_035454615.1
2. Exo-xylosidase
   H2O + Xylobiose <=> 2 D-Xylose  (cytosol)
   Genes: WP_035454615.1
Subsystem: Xylan Metabolism